Organism: Arcobacter butzleri RM4018
Category: Metabolite Pathway / Metabolic
Propagated by homology from SMP0000967

Reactions among these elements:
1. β-D-Glucose 6-phosphate => Glucose 6-phosphate

Compounds and other labels in the diagram:
D-Fructose; Fructose 6-phosphate; GDP-4-Dehydro-6-deoxy-D-mannose; GDP-L-fucose; Glucose 6-phosphate; Guanosine diphosphate mannose; Guanosine triphosphate; Hydrogen Ion; NAD; NADH; NADP; NADPH; Pyrophosphate; Uridine diphosphategalactose; Uridine diphosphate glucose; Uridine diphosphate glucuronic acid; Uridine triphosphate; Water; α-D-glucose-1-phosphate; α-D-mannose; α-D-mannose 1-phosphate; α-D-Mannose 6-phosphate; β-D-Glucose; β-D-Glucose 6-phosphate

Description:
The colonic acid building blocks biosynthesis starts with a Beta-D-Glucose undergoing a transport reaction mediated by a glucose PTS permease. The permease phosphorylates the Beta-D-Glucose, producing a Beta-D-Glucose 6-phosphate. This compound can either change to an Alpha-D-Glucose 6-phosphate spontaneously or into a fructose 6-phosphate through a glucose-6-phosphate isomerase. The latter compound can also be present in E.coli through the interaction of D-fructose and a mannose PTS permease which phosphorylate the D-fructose. Fructose 6-phosphate interacts in a reversible reaction with mannose-6-phosphate isomerase in order to produce a Alpha-D-mannose 6-phosphate. This compound can also be present in E.coli through the interaction of Alpha-D-mannose and a mannose PTS permease which phosphorylates the alpha-D-mannose. Alpha-D-mannose 6-phosphate interacts in a reversible reaction with a phosphomannomutase to produce a alpha-D-mannose 1-phosphate. This compound in turn with a hydrogen ion and gtp undergoes a reaction with a mannose-1-phosphate guanylyltransferase, releasing a pyrophosphate and producing a guanosine diphosphate mannose. Guanosine diphosphate mannose interacts with gdp-mannose 4,6-dehydratase releasing a water, and gdp-4-dehydro-6-deoxy-D-mannose. This compound in turn with hydrogen ion and NADPH interact with GDP-L-fucose synthase releasing NADP and producing a GDP-L-fucose. The Alpha-D-Glucose 6-phosphate interacts in a reversible reaction with phosphoglucomutase-1 to produce a alpha-D-glucose 1-phosphate. This in turn with UTP and hydrogen ion interact with UTP--glucose-1-phosphate uridyleltransferase releasing a pyrophosphate and UDP-glucose. UDP-glucose can either interact with galactose-1-phosphate uridylyltransferase to produce a UDP-galactose or in turn with NAD and water interact with UDP-glucose 6-dehydrogenase releasing a NADH and a hydrogen ion and producing a UDP-glucuronate. GDP-L-fucose, UDP-glucose, UDP-galactose and UDP-glucuronate are sugars that need to be activated in the form of nucleotide sugar prior to their assembly into colanic acid, also known as M antigen. Colanic acid is an extracellular polysaccharide which has been linked to a cluster of 19 genes(wca).

Pathway: Colanic Acid Building Blocks Biosynthesis (SMP0443703)